Peptidoglycan biosynthesis in Clostridium vincentii

Class: Cell wall biogenesis. Proteins placed by automatic annotation (unreviewed entries).

Member: D-alanine--D-alanine ligase (EC 6.3.2.4). Genes: ddl (CLVI_01200, A0A2T0BL49)
  2 D-alanine + ATP = D-alanyl-D-alanine + ADP + phosphate + H(+) [RHEA:11224]
Member: UDP-N-acetylmuramate dehydrogenase (EC 1.3.1.98). Genes: murB (CLVI_02180, A0A2T0BKG4)
  UDP-N-acetyl-alpha-D-muramate + NADP(+) = UDP-N-acetyl-3-O-(1-carboxyvinyl)-alpha-D-glucosamine + NADPH + H(+) [RHEA:12248]
Member: glutamate racemase (EC 5.1.1.3). Genes: yrpC (CLVI_10570, A0A2T0BHC8)
  L-glutamate = D-glutamate [RHEA:12813]
Member: UDP-N-acetylmuramoyl-L-alanine--D-glutamate ligase (EC 6.3.2.9). Genes: murD (CLVI_31330, A0A2T0B836)
  UDP-N-acetyl-alpha-D-muramoyl-L-alanine + D-glutamate + ATP = UDP-N-acetyl-alpha-D-muramoyl-L-alanyl-D-glutamate + ADP + phosphate + H(+) [RHEA:16429]
Member: UDP-N-acetylglucosamine 1-carboxyvinyltransferase (EC 2.5.1.7). Genes: murAB (CLVI_19840, A0A2T0BE94), murAA (CLVI_11850, A0A2T0BH29)
  phosphoenolpyruvate + UDP-N-acetyl-alpha-D-glucosamine = UDP-N-acetyl-3-O-(1-carboxyvinyl)-alpha-D-glucosamine + phosphate [RHEA:18681]
Member: UDP-N-acetylmuramate--L-alanine ligase (EC 6.3.2.8). Genes: murC_1 (CLVI_11150, A0A2T0BHE3)
  UDP-N-acetyl-alpha-D-muramate + L-alanine + ATP = UDP-N-acetyl-alpha-D-muramoyl-L-alanine + ADP + phosphate + H(+) [RHEA:23372]
Member: UDP-N-acetylmuramoyl-L-alanyl-D-glutamate--2,6-diaminopimelate ligase (EC 6.3.2.13). Genes: murE (CLVI_13670, A0A2T0BGE4)
  UDP-N-acetyl-alpha-D-muramoyl-L-alanyl-D-glutamate + meso-2,6-diaminopimelate + ATP = UDP-N-acetyl-alpha-D-muramoyl-L-alanyl-gamma-D-glutamyl-meso-2,6-diaminopimelate + ADP + phosphate + H(+) [RHEA:23676]
Member: peptidoglycan glycosyltransferase (EC 2.4.99.28). Genes: ponA (CLVI_05370, A0A2T0BJ61)
  [GlcNAc-(1->4)-Mur2Ac(oyl-L-Ala-gamma-D-Glu-L-Lys-D-Ala-D-Ala)](n)-di-trans,octa-cis-undecaprenyl diphosphate + beta-D-GlcNAc-(1->4)-Mur2Ac(oyl-L-Ala-gamma-D-Glu-L-Lys-D-Ala-D-Ala)-di-trans,octa-cis-undecaprenyl diphosphate = [GlcNAc-(1->4)-Mur2Ac(oyl-L-Ala-gamma-D-Glu-L-Lys-D-Ala-D-Ala)](n+1)-di-trans,octa-cis-undecaprenyl diphosphate + di-trans,octa-cis-undecaprenyl diphosphate + H(+) [RHEA:23708]
Member: UDP-N-acetylmuramoyl-tripeptide--D-alanyl-D-alanine ligase (EC 6.3.2.10). Genes: murF (CLVI_13680, A0A2T0BGA5)
  D-alanyl-D-alanine + UDP-N-acetyl-alpha-D-muramoyl-L-alanyl-gamma-D-glutamyl-meso-2,6-diaminopimelate + ATP = UDP-N-acetyl-alpha-D-muramoyl-L-alanyl-gamma-D-glutamyl-meso-2,6-diaminopimeloyl-D-alanyl-D-alanine + ADP + phosphate + H(+) [RHEA:28374]
Member: phospho-N-acetylmuramoyl-pentapeptide-transferase (EC 2.7.8.13). Genes: mraY (CLVI_13690, A0A2T0BG99)
  UDP-N-acetyl-alpha-D-muramoyl-L-alanyl-gamma-D-glutamyl-meso-2,6-diaminopimeloyl-D-alanyl-D-alanine + di-trans,octa-cis-undecaprenyl phosphate = di-trans,octa-cis-undecaprenyl diphospho-N-acetyl-alpha-D-muramoyl-L-alanyl-D-glutamyl-meso-2,6-diaminopimeloyl-D-alanyl-D-alanine + UMP [RHEA:28386]
Member: undecaprenyldiphospho-muramoylpentapeptide beta-N-acetylglucosaminyltransferase (EC 2.4.1.227). Genes: murG (CLVI_14510, A0A2T0BG22)
  di-trans,octa-cis-undecaprenyl diphospho-N-acetyl-alpha-D-muramoyl-L-alanyl-D-glutamyl-meso-2,6-diaminopimeloyl-D-alanyl-D-alanine + UDP-N-acetyl-alpha-D-glucosamine = di-trans,octa-cis-undecaprenyl diphospho-[N-acetyl-alpha-D-glucosaminyl-(1->4)]-N-acetyl-alpha-D-muramoyl-L-alanyl-D-glutamyl-meso-2,6-diaminopimeloyl-D-alanyl-D-alanine + UDP + H(+) [RHEA:31227]
Member: lipid II isoglutaminyl synthase (glutamine-hydrolyzing) (EC 6.3.5.13); glutaminase (EC 3.5.1.2). Genes: cobQ_2 (CLVI_26000, A0A2T0BBK9)
  beta-D-GlcNAc-(1->4)-Mur2Ac(oyl-L-Ala-gamma-D-Glu-L-Lys-D-Ala-D-Ala)-di-trans,octa-cis-undecaprenyl diphosphate + L-glutamine + ATP + H2O = beta-D-GlcNAc-(1->4)-Mur2Ac(oyl-L-Ala-D-isoglutaminyl-L-Lys-D-Ala-D-Ala)-di-trans,octa-cis-undecaprenyl diphosphate + L-glutamate + ADP + phosphate + H(+) [RHEA:57928]
  L-glutamine + H2O = L-glutamate + NH4(+) [RHEA:15889]
Member: lipid II isoglutaminyl synthase (glutamine-hydrolyzing) (EC 6.3.5.13). Genes: murC_2 (CLVI_26010, A0A2T0BBR6)
  beta-D-GlcNAc-(1->4)-Mur2Ac(oyl-L-Ala-gamma-D-Glu-L-Lys-D-Ala-D-Ala)-di-trans,octa-cis-undecaprenyl diphosphate + L-glutamine + ATP + H2O = beta-D-GlcNAc-(1->4)-Mur2Ac(oyl-L-Ala-D-isoglutaminyl-L-Lys-D-Ala-D-Ala)-di-trans,octa-cis-undecaprenyl diphosphate + L-glutamate + ADP + phosphate + H(+) [RHEA:57928]
  beta-D-GlcNAc-(1->4)-Mur2Ac(oyl-L-Ala-gamma-D-Glu-L-Lys-D-Ala-D-Ala)-di-trans,octa-cis-undecaprenyl diphosphate + ATP = beta-D-GlcNAc-(1->4)-Mur2Ac(oyl-L-Ala-gamma-D-O-P-Glu-L-Lys-D-Ala-D-Ala)-di-trans,octa-cis-undecaprenyl diphosphate + ADP [RHEA:59488]
  beta-D-GlcNAc-(1->4)-Mur2Ac(oyl-L-Ala-gamma-D-O-P-Glu-L-Lys-D-Ala-D-Ala)-di-trans,octa-cis-undecaprenyl diphosphate + NH4(+) = beta-D-GlcNAc-(1->4)-Mur2Ac(oyl-L-Ala-D-isoglutaminyl-L-Lys-D-Ala-D-Ala)-di-trans,octa-cis-undecaprenyl diphosphate + phosphate + H(+) [RHEA:57932]
Other members. Genes: CLVI_31730 (A0A2T0B7L7), dacF_2 (CLVI_29410, A0A2T0BAM3), CLVI_27510 (A0A2T0BB85), CLVI_26830 (A0A2T0BBA2), yciB (CLVI_24120, A0A2T0BCG4), CLVI_20210 (A0A2T0BDW8), CLVI_20200 (A0A2T0BDY2), dacB_1 (CLVI_17290, A0A2T0BET2)
